A KEGG organism pathway
Organism: Cyanobacterium aponinum (Prokaryotes > Bacteria > Cyanobacteriota > Cyanobacterium)
Derived from the reference map by orthology, which does not show that the pathway is active here.

Reactions:
- Chloroacetaldehyde => Chloroacetic acid. Chloroacetaldehyde + NAD+ + H2O <=> Chloroacetic acid + NADH + H+ (R05286, EC 1.2.1.3). Catalysed by aldehyde dehydrogenase (NAD+): Cyan10605_2307.
- trans-3-Chloro-2-propene-1-ol => trans-3-Chloroallyl aldehyde. trans-3-Chloro-2-propene-1-ol + NAD+ <=> trans-3-Chloroallyl aldehyde + NADH + H+ (R05233, EC 1.1.1.1). Catalysed by S-(hydroxymethyl)glutathione dehydrogenase / alcohol dehydrogenase: Cyan10605_2115; acetaldehyde dehydrogenase / alcohol dehydrogenase: Cyan10605_3354.
- trans-3-Chloroallyl aldehyde => trans-3-Chloroacrylic acid. trans-3-Chloroallyl aldehyde + H2O <=> trans-3-Chloroacrylic acid + 2 H+ (R05237, EC 1.2.1.3). Catalysed by aldehyde dehydrogenase (NAD+): Cyan10605_2307.
- cis-3-Chloro-2-propene-1-ol => cis-3-Chloroallyl aldehyde. cis-3-Chloro-2-propene-1-ol + NAD+ <=> cis-3-Chloroallyl aldehyde + NADH + H+ (R05234, EC 1.1.1.1). Catalysed by S-(hydroxymethyl)glutathione dehydrogenase / alcohol dehydrogenase: Cyan10605_2115; acetaldehyde dehydrogenase / alcohol dehydrogenase: Cyan10605_3354.
- cis-3-Chloroallyl aldehyde => cis-3-Chloroacrylic acid. cis-3-Chloroallyl aldehyde + H2O <=> cis-3-Chloroacrylic acid + 2 H+ (R05238, EC 1.2.1.3). Catalysed by aldehyde dehydrogenase (NAD+): Cyan10605_2307.

Name of this pathway: Chloroalkane and chloroalkene degradation - Cyanobacterium aponinum
KEGG pathway can00625
Class: Metabolism > Xenobiotics biodegradation and metabolism
